Organism: Lolium perenne
Source: MapMan bin assignment (PLAZA 5.0)

Component ELP1 (1):
V3.Lp_chr2_0G6786

Component ELP2 (1):
V3.Lp_chr7_0.1G4824

Component ELP3 (1):
V3.Lp_chr2_0G17190

Component ELP4 (2):
V3.Lp_chr5_0G2732, V3.Lp_chr7_0.1G12146

Component ELP5 (1):
V3.Lp_chr4_0G24360

Component ELP6 (1):
V3.Lp_chr4_0G19504

Associated regulatory component DRL1 (1):
V3.Lp_chr4_0G2400

MapMan bin: RNA biosynthesis > RNA polymerase II-dependent transcription > transcription elongation > ELONGATOR transcription elongation complex
Identifier: 15.3.5.2
Parent bin: RNA biosynthesis > RNA polymerase II-dependent transcription > transcription elongation
Child terms with annotated genes: RNA biosynthesis > RNA polymerase II-dependent transcription > transcription elongation > ELONGATOR transcription elongation complex > component ELP1 (1); RNA biosynthesis > RNA polymerase II-dependent transcription > transcription elongation > ELONGATOR transcription elongation complex > component ELP2 (1); RNA biosynthesis > RNA polymerase II-dependent transcription > transcription elongation > ELONGATOR transcription elongation complex > component ELP3 (1); RNA biosynthesis > RNA polymerase II-dependent transcription > transcription elongation > ELONGATOR transcription elongation complex > component ELP4 (2); RNA biosynthesis > RNA polymerase II-dependent transcription > transcription elongation > ELONGATOR transcription elongation complex > component ELP5 (1); RNA biosynthesis > RNA polymerase II-dependent transcription > transcription elongation > ELONGATOR transcription elongation complex > component ELP6 (1); RNA biosynthesis > RNA polymerase II-dependent transcription > transcription elongation > ELONGATOR transcription elongation complex > associated regulatory component DRL1 (1)
